One subsystem of EMBL GEMs Psychroserpens jangbogonensis PAMC 27130, a genome-scale metabolic model of Psychroserpens jangbogonensis PAMC 27130: 20 reactions and 19 genes.
The model file names no subsystems; reactions are grouped by the subsystem or pathway that their identifiers have in BiGG, VMH, KEGG or MetaCyc, so a group may be only a fragment of its pathway.

reaction | equation | compartment | EC | gene rule | PMID
3-deoxy-D-arabino-heptulosonate 7-phosphate synthetase | D-Erythrose 4-phosphate + H2O + Phosphoenolpyruvate → 2-Dehydro-3-deoxy-D-arabino-heptonate 7-phosphate + Phosphate | cytosol | 2.5.1.54 | WP_033961136.1 | -
3-dehydroquinate synthase | 2-Dehydro-3-deoxy-D-arabino-heptonate 7-phosphate → 3-Dehydroquinate + Phosphate | cytosol | 4.2.3.4 | WP_033955930.1 or WP_033958629.1 | -
3-dehydroquinate dehydratase, irreversible | 3-Dehydroquinate → 3-Dehydroshikimate + H2O | cytosol | 4.2.1.10 | WP_033960569.1 | -
Shikimate dehydrogenase | 3-Dehydroshikimate + H+ + NADPH ⇌ NADP+ + Shikimate | cytosol | 1.1.1.282 | WP_081988330.1 | -
Shikimate kinase | ATP + Shikimate → ADP + H+ + Shikimate 5-phosphate | cytosol | 2.7.1.71 | WP_033955930.1 | -
3-phosphoshikimate 1-carboxyvinyltransferase | Phosphoenolpyruvate + Shikimate 5-phosphate ⇌ 5-O-(1-Carboxyvinyl)-3-phosphoshikimate + Phosphate | cytosol | 2.5.1.19 | WP_033961118.1 | -
Chorismate synthase | 5-O-(1-Carboxyvinyl)-3-phosphoshikimate → Chorismate + Phosphate | cytosol | 4.2.3.5 | WP_033958277.1 | -
Anthranilate synthase | Chorismate + L-Glutamine → Anthranilate + L-Glutamate + H+ + Pyruvate | cytosol | 4.1.3.27 | WP_033959127.1 or WP_033959131.1 or (WP_033959127.1 and WP_033959129.1) | -
Anthranilate phosphoribosyltransferase | Anthranilate + 5-Phospho-alpha-D-ribose 1-diphosphate → Diphosphate + N-(5-Phospho-D-ribosyl)anthranilate | cytosol | 2.4.2.18 | WP_033959127.1 or WP_033959131.1 | -
Phosphoribosylanthranilate isomerase (irreversible) | N-(5-Phospho-D-ribosyl)anthranilate → 1-(2-Carboxyphenylamino)-1-deoxy-D-ribulose 5-phosphate | cytosol | 5.3.1.24 | WP_033959133.1 | -
Indole-3-glycerol-phosphate synthase | 1-(2-Carboxyphenylamino)-1-deoxy-D-ribulose 5-phosphate + H+ → C'-(3-Indolyl)-glycerol 3-phosphate + CO2 + H2O | cytosol | 4.1.1.48 | WP_033959132.1 or WP_033959133.1 | -
Tryptophan synthase (indoleglycerol phosphate) | C'-(3-Indolyl)-glycerol 3-phosphate + L-Serine → Glyceraldehyde 3-phosphate + H2O + L-Tryptophan | cytosol | 4.2.1.20 | WP_033959350.1 or (WP_033959134.1 and WP_033959350.1) | -
Tryptophan synthase (indoleglycerol phosphate) | C'-(3-Indolyl)-glycerol 3-phosphate → Glyceraldehyde 3-phosphate + Indole | cytosol | 4.2.1.20 | WP_033959350.1 | -
Tryptophan synthase (indole) | Indole + L-Serine → H2O + L-Tryptophan | cytosol | 4.2.1.20 | WP_033959134.1 | -
Phenylalanine transaminase | 2-Oxoglutarate + L-Phenylalanine ⇌ L-Glutamate + Phenylpyruvate | cytosol | 2.6.1.9 | WP_033959853.1 or WP_033960146.1 or WP_033961141.1 | -
Tyrosine transaminase | 2-Oxoglutarate + L-Tyrosine ⇌ 3-(4-Hydroxyphenyl)pyruvate + L-Glutamate | cytosol | 2.6.1.1, 2.6.1.5, 2.6.1.57 | WP_033959853.1 or WP_033960146.1 or WP_033961141.1 | -
Indolepyruvate ferredoxin oxidoreductase (phenylpyvurate) | CoA + Phenylpyruvate + Ferredoxin (oxidized form 4:2) ⇌ CO2 + H+ + Phenylacetyl-CoA + Ferredoxin (reduced form 4:2) | cytosol | - | - | -
Chorismate mutase | Chorismate → Prephenate | cytosol | 5.4.99.5 | WP_033961136.1 or WP_033961301.1 | -
Prephenate dehydrogenase | NAD+ + Prephenate → 3-(4-Hydroxyphenyl)pyruvate + CO2 + NADH | cytosol | 1.3.1.12 | WP_033961138.1 | -
Prephenate dehydratase | H+ + Prephenate → CO2 + H2O + Phenylpyruvate | cytosol | 4.2.1.91 | WP_033961301.1 | -

Genes: WP_033959127.1, WP_033959131.1, WP_033959129.1, WP_033961136.1, WP_033961301.1, WP_033958277.1, WP_033955930.1, WP_033958629.1, WP_033960569.1, WP_033959132.1, WP_033959133.1, WP_033959853.1, WP_033960146.1, WP_033961141.1, WP_033961138.1, WP_033961118.1, WP_081988330.1, WP_033959350.1, WP_033959134.1

Subsystem: Tyrosine, Tryptophan, and Phenylalanine Metabolism